One subsystem of Path2Models BMID000000141901, a genome-scale metabolic model of Cupriavidus pinatubonensis (strain JMP134 / LMG 1197): 16 reactions and 20 genes.
The model assigns no subsystems; reactions are grouped by the KEGG pathway of their KEGG reaction, so a group may be only a fragment of its pathway. Arrows are two-way because the pipeline did not curate directions.

reaction | equation | compartment | EC | gene rule | PMID
3-fluorocatechol:oxygen 1,2-oxidoreductase | 2 H(+) + 2-fluoromuconate ⇌ dioxygen + 3-fluorocatechol | intracellular | 1.13.11.1 | Reut_A1705 or Reut_B4402 | -
3-fluorocyclohexadiene-cis,cis-1,2-diol-1-carboxylate:NAD+oxidoreductase (decarboxylating) | H(+) + NAD(+) + 3-Fluorocyclohexadiene-cis,cis-1,2-diol-1-carboxylate ⇌ H(+) + NADH(2-) + CO(2) + 3-fluorocatechol | intracellular | 1.3.1.25 | Reut_B4406 | -
4-fluorocyclohexadiene-cis,cis-1,2-diol-1-carboxylate:NAD+oxidoreductase (decarboxylating) | H(+) + NAD(+) + 4-Fluorocyclohexadiene-cis,cis-1,2-diol-1-carboxylate ⇌ H(+) + NADH(2-) + CO(2) + 4-Fluorocatechol | intracellular | 1.3.1.25 | Reut_B4406 | -
5-Fluorocyclohexadiene-cis,cis-1,2-diol-1-carboxylate:NAD+oxidoreductase (decarboxylating) | H(+) + NAD(+) + 5-Fluorocyclohexadiene-cis,cis-1,2-diol-1-carboxylate ⇌ H(+) + NADH(2-) + CO(2) + 4-Fluorocatechol | intracellular | 1.3.1.25 | Reut_B4406 | -
4-fluorocatechol:oxygen 1,2-oxidoreductase | 2 H(+) + 3-Fluoro-cis,cis-muconate ⇌ dioxygen + 4-Fluorocatechol | intracellular | 1.13.11.1 | Reut_A1705 or Reut_B4402 | -
3-fluorobenzoate,NADH:oxygen oxidoreductase (1,2-hydroxylating) | H(+) + NADH(2-) + dioxygen + 3-fluorobenzoate ⇌ NAD(+) + 5-Fluorocyclohexadiene-cis,cis-1,2-diol-1-carboxylate | intracellular | 1.14.12.10 | Reut_B4403 or Reut_B4404 or Reut_B4405 | -
4-fluorobenzoate,NADH:oxygen oxidoreductase (1,2-hydroxylating) | H(+) + NADH(2-) + dioxygen + 4-fluorobenzoate ⇌ NAD(+) + 4-Fluorocyclohexadiene-cis,cis-1,2-diol-1-carboxylate | intracellular | 1.14.12.10 | Reut_B4403 or Reut_B4404 or Reut_B4405 | -
2-fluorobenzoate,NADH:oxygen oxidoreductase (1,2-hydroxylating) | H(+) + NADH(2-) + dioxygen + 2-fluorobenzoate ⇌ NAD(+) + 2-Fluorocyclohexadiene-cis,cis-1,2-diol-1-carboxylate | intracellular | 1.14.12.10 | Reut_B4403 or Reut_B4404 or Reut_B4405 | -
2-fluorobenzoate,NADH:oxygen oxidoreductase (1,2-hydroxylating) | H(+) + NADH(2-) + dioxygen + 2-fluorobenzoate ⇌ NAD(+) + 6-Fluorocyclohexadiene-cis,cis-1,2-diol-1-carboxylate | intracellular | 1.14.12.10 | Reut_B4403 or Reut_B4404 or Reut_B4405 | -
3-fluorobenzoate,NADH:oxygen oxidoreductase (1,2-hydroxylating) | H(+) + NADH(2-) + dioxygen + 3-fluorobenzoate ⇌ NAD(+) + 3-Fluorocyclohexadiene-cis,cis-1,2-diol-1-carboxylate | intracellular | 1.14.12.10 | Reut_B4403 or Reut_B4404 or Reut_B4405 | -
2-maleylacetate:NAD+ oxidoreductase | H(+) + maleylacetate + NAD(+) + bromide ⇌ H(+) + NADH(2-) + 2-bromomaleylacetate | intracellular | 1.3.1.32 | Reut_D6463 | -
2-chlorobenzoate,NADH:oxygen oxidoreductase (1,2-hydroxylating, dechlorinating, decarboxylating) | H(+) + NADH(2-) + 2-chlorobenzoate + dioxygen ⇌ CO(2) + catechol + Cl(-) + NAD(+) | intracellular | 1.14.12.13 | MetaCyc_GIW3_4480_MONOMER | -
4-fluoromuconolactone lyase (decyclizing) | H(+) + 3-Fluoro-cis,cis-muconate ⇌ 4-Fluoromuconolactone | intracellular | 5.5.1.1 | Reut_A1689 or Reut_B4400 | -
4-fluoromuconolactone lactonohydrolase | H2O + 4-Fluoromuconolactone ⇌ 2 H(+) + maleylacetate + fluoride | intracellular | 3.1.1.45 | Reut_A0875 or Reut_A3180 or Reut_B5577 or Reut_B5771 or Reut_C6316 or Reut_C6385 or Reut_D6464 or Reut_D6472 | -
5-fluoromuconolactone lactonohydrolase | H2O + 5-Fluoromuconolactone ⇌ 2 H(+) + maleylacetate + fluoride | intracellular | 3.1.1.45 | Reut_A0875 or Reut_A3180 or Reut_B5577 or Reut_B5771 or Reut_C6316 or Reut_C6385 or Reut_D6464 or Reut_D6472 | -
5-fluoromuconolactone lyase (decyclizing) | H(+) + 2-fluoromuconate ⇌ 5-Fluoromuconolactone | intracellular | 5.5.1.7 | Reut_D6465 or Reut_D6474 | -

Genes: Reut_A0875, Reut_A3180, Reut_B5577, Reut_B5771, Reut_C6316, Reut_C6385, Reut_D6464, Reut_D6472, Reut_A1705, Reut_B4402, Reut_B4403, Reut_B4404, Reut_B4405, Reut_B4406, Reut_A1689, Reut_B4400, Reut_D6465, Reut_D6474, Reut_D6463, MetaCyc_GIW3_4480_MONOMER

Subsystem: Fluorobenzoate degradation